Hyaluronan biosynthesis in Panurus biarmicus

Class: Glycan biosynthesis. Proteins placed by automatic annotation (unreviewed entries).

Member: hyaluronan synthase (EC 2.4.1.212). Genes: Has2 (PANBIA_R06373, A0A7K6MA23)
  N-acetyl-beta-D-glucosaminyl-(1->4)-[hyaluronan](n) + UDP-alpha-D-glucuronate = [hyaluronan](n+1) + UDP + H(+) [RHEA:12528]
  [hyaluronan](n) + UDP-N-acetyl-alpha-D-glucosamine = N-acetyl-beta-D-glucosaminyl-(1->4)-[hyaluronan](n) + UDP + H(+) [RHEA:20465]
